Photosynthesis > calvin cycle > ribulose-1,5-bisphosphat carboxylase/oxygenase (RuBisCo) activity > RuBisCo assembly > assembly factor (RAF2)
Setaria italica, MapMan bin assignment (PLAZA 5.0)

Identifier: 1.2.1.2.6
Parent bin: Photosynthesis > calvin cycle > ribulose-1,5-bisphosphat carboxylase/oxygenase (RuBisCo) activity > RuBisCo assembly

Genes assigned to this bin (1):
- Seita.7G331300
